Protein homeostasis > proteolysis > metallopeptidase activities > FtsH endopeptidase activities > FtsH plastidial protease complexes > component FtsH1/2/5/6/8
Oryza sativa ssp. japonica, MapMan bin assignment (PLAZA 5.0)

Identifier: 19.4.5.8.2.1
Parent bin: Protein homeostasis > proteolysis > metallopeptidase activities > FtsH endopeptidase activities > FtsH plastidial protease complexes

Genes assigned to this bin (3):
- LOC4342113 (ATP-dependent zinc metalloprotease FTSH 1, chloroplastic-like)
- LOC4341796 (ATP-dependent zinc metalloprotease FTSH 2, chloroplastic-like)
- Os06g0229066
